A KEGG organism pathway
Organism: Massilia antarctica (Prokaryotes > Bacteria > Betaproteobacteria > Massilia)
Derived from the reference map by orthology, which does not show that the pathway is active here.

## Reaction sequence 1
1) Oxaloacetate + Propanoyl-CoA <=> 2-Methylcitrate. 2-Methylcitrate + CoA <=> Propanoyl-CoA + Oxaloacetate + H2O (R00931, EC 2.3.3.5). Catalysed by 2-methylcitrate synthase: prpC (IV454_17200).
2) 2-Methylcitrate => 2-Methyl-trans-aconitate. 2-Methylcitrate <=> 2-Methyl-trans-aconitate + H2O (R11263, EC 4.2.1.117). Catalysed by 2-methylcitrate dehydratase (2-methyl-trans-aconitate forming): acnD (IV454_17205).
3) 2-Methyl-trans-aconitate <=> (Z)-But-2-ene-1,2,3-tricarboxylate (R11264, EC 5.3.3.-). Catalysed by 2-methylaconitate isomerase: prpF (IV454_17210).
4) (Z)-But-2-ene-1,2,3-tricarboxylate <=> (2S,3R)-3-Hydroxybutane-1,2,3-tricarboxylate. (2S,3R)-3-Hydroxybutane-1,2,3-tricarboxylate <=> (Z)-But-2-ene-1,2,3-tricarboxylate + H2O (R04425, EC 4.2.1.99). Catalysed by aconitate hydratase A / 2-methylisocitrate dehydratase: acnA (IV454_31455).
5) (2S,3R)-3-Hydroxybutane-1,2,3-tricarboxylate <=> Succinate. (2S,3R)-3-Hydroxybutane-1,2,3-tricarboxylate <=> Pyruvate + Succinate (R00409, EC 4.1.3.30). Catalysed by isocitrate/methylisocitrate lyase: aceA (IV454_18365); methylisocitrate lyase: prpB (IV454_17195).
6) Succinate => Fumarate. Quinone + Succinate <=> Hydroquinone + Fumarate (R02164, EC 1.3.5.1). Catalysed by succinate dehydrogenase flavoprotein subunit: IV454_31420; succinate dehydrogenase iron-sulfur subunit: IV454_31415; succinate dehydrogenase cytochrome b subunit: sdhC (IV454_31430); succinate dehydrogenase membrane anchor subunit: sdhD (IV454_31425).
7) Fumarate => (S)-Malate. (S)-Malate <=> Fumarate + H2O (R01082, EC 4.2.1.2). Catalysed by fumarate hydratase, class I: IV454_15185; fumarate hydratase, class II: fumC (IV454_16040).
8) (S)-Malate => Oxaloacetate. (S)-Malate + NAD+ <=> Oxaloacetate + NADH + H+ (R00342, EC 1.1.1.37). Catalysed by malate dehydrogenase: IV454_31440.

## Further reactions
Propanoyl-CoA <=> Propenoyl-CoA. Electron-transferring flavoprotein + Propanoyl-CoA <=> Reduced electron-transferring flavoprotein + Propenoyl-CoA (R04432, EC 1.3.8.1). Catalysed by butyryl-CoA dehydrogenase: IV454_07085.
3-Oxopropanoate => Acetyl-CoA. 3-Oxopropanoate + CoA + NAD+ <=> Acetyl-CoA + CO2 + NADH + H+ (R00705, EC 1.2.1.18, 1.2.1.27). Catalysed by malonate-semialdehyde dehydrogenase (acetylating) / methylmalonate-semialdehyde dehydrogenase: IV454_14395.
3-Oxopropanoate => Acetyl-CoA. 3-Oxopropanoate + CoA + NADP+ <=> Acetyl-CoA + CO2 + NADPH + H+ (R00706, EC 1.2.1.18). Catalysed by malonate-semialdehyde dehydrogenase (acetylating) / methylmalonate-semialdehyde dehydrogenase: IV454_14395.
Propanoyl-CoA <=> Propionyladenylate. Propionyladenylate + CoA <=> AMP + Propanoyl-CoA (R00926, EC 6.2.1.1). Catalysed by acetyl-CoA synthetase: acs (IV454_15195).
Propionyladenylate <=> Propanoate. ATP + Propanoate <=> Diphosphate + Propionyladenylate (R01354, EC 6.2.1.1). Catalysed by acetyl-CoA synthetase: acs.
Enzyme N6-(dihydrolipoyl)lysine => Enzyme N6-(lipoyl)lysine. Enzyme N6-(dihydrolipoyl)lysine + NAD+ <=> Enzyme N6-(lipoyl)lysine + NADH + H+ (R07618, EC 1.8.1.4). Catalysed by dihydrolipoyl dehydrogenase: lpdA (IV454_01625), IV454_06790, lpdA (IV454_31310).
Propanoate <=> Propanoyl phosphate. ATP + Propanoate <=> ADP + Propanoyl phosphate (R01353, EC 2.7.2.1). Catalysed by acetate kinase: IV454_19310.
3-Oxopropanoate <=> beta-Alanine. L-Alanine + 3-Oxopropanoate <=> Pyruvate + beta-Alanine (R00907, EC 2.6.1.18). Catalysed by beta-alanine--pyruvate transaminase: IV454_14390.
Acetyl-CoA => Malonyl-CoA. ATP + Acetyl-CoA + HCO3- <=> ADP + Orthophosphate + Malonyl-CoA (R00742, EC 6.4.1.2). Catalysed by acetyl-CoA carboxylase, biotin carboxylase subunit: accC (IV454_03210); acetyl-CoA carboxylase carboxyl transferase subunit alpha: IV454_20760; acetyl-CoA carboxylase carboxyl transferase subunit beta: IV454_08725, IV454_32020; acetyl-CoA carboxylase biotin carboxyl carrier protein: IV454_03205.
(S)-Methylmalonate semialdehyde => Propanoyl-CoA. (S)-Methylmalonate semialdehyde + CoA + NAD+ <=> Propanoyl-CoA + CO2 + NADH + H+ (R00935, EC 1.2.1.27). Catalysed by malonate-semialdehyde dehydrogenase (acetylating) / methylmalonate-semialdehyde dehydrogenase: IV454_14395.
Succinate <=> Succinyl-CoA. ATP + Succinate + CoA <=> ADP + Orthophosphate + Succinyl-CoA (R00405, EC 6.2.1.5). Catalysed by succinyl-CoA synthetase alpha subunit: sucD (IV454_04445); succinyl-CoA synthetase beta subunit: sucC (IV454_04450).
Glycerone phosphate => Methylglyoxal. Glycerone phosphate <=> Methylglyoxal + Orthophosphate (R01016, EC 4.2.3.3). Catalysed by methylglyoxal synthase: IV454_02185.
Methylglyoxal => Hydroxyacetone. Methylglyoxal + NADPH + H+ <=> Hydroxyacetone + NADP+ (R02528, EC 1.1.1.-). Catalysed by NADP-dependent alcohol dehydrogenase: IV454_30350.

This pathway is Propanoate metabolism - Massilia antarctica.
KEGG pathway manc00640
Class: Metabolism > Carbohydrate metabolism

## Modules complete in this genome
Methylcitrate cycle (M00982)
